Pathway: Nicotinate and nicotinamide metabolism - Treponema medium
KEGG pathway tmed00760
Organism: Treponema medium (Prokaryotes > Bacteria > Spirochaetota > Treponema)
Projected from a reference pathway through KEGG orthologs, so not all of it need apply to this organism.
Class: Metabolism > Metabolism of cofactors and vitamins

Reactions
- Nicotinate D-ribonucleotide <=> Deamino-NAD+. ATP + Nicotinate D-ribonucleotide <=> Diphosphate + Deamino-NAD+ (R03005, EC 2.7.7.18). Catalysed by nicotinate-nucleotide adenylyltransferase: nadD (DWB79_00310).
- Deamino-NAD+ => NAD+. ATP + Deamino-NAD+ + L-Glutamine + H2O <=> AMP + Diphosphate + NAD+ + L-Glutamate (R00257, EC 6.3.5.1). Catalysed by NAD+ synthase (glutamine-hydrolysing): DWB79_07615.
- Nicotinate D-ribonucleotide <=> Nicotinate. Nicotinate D-ribonucleotide + Diphosphate + ADP + Orthophosphate <=> Nicotinate + 5-Phospho-alpha-D-ribose 1-diphosphate + ATP + H2O + H+ (R01724, EC 6.3.4.21). Catalysed by nicotinate phosphoribosyltransferase: DWB79_01605.
- Nicotinate D-ribonucleoside <=> Nicotinate. Nicotinate D-ribonucleoside + Orthophosphate <=> Nicotinate + alpha-D-Ribose 1-phosphate + H+ (R02295, EC 2.4.2.1). Catalysed by purine-nucleoside phosphorylase: DWB79_02070; purine-nucleoside phosphorylase: deoD (DWB79_00100).
- Deamino-NAD+ => Nicotinate D-ribonucleotide. Deamino-NAD+ + H2O <=> AMP + Nicotinate D-ribonucleotide (R03004, EC 3.6.1.22). Catalysed by NAD+ diphosphatase: DWB79_06300.
- NAD+ => Nicotinamide D-ribonucleotide. NAD+ + H2O <=> AMP + Nicotinamide D-ribonucleotide (R00103, EC 3.6.1.22). Catalysed by NAD+ diphosphatase: DWB79_06300.
- Nicotinamide D-ribonucleotide <=> NAD+. ATP + Nicotinamide D-ribonucleotide <=> Diphosphate + NAD+ (R00137, EC 2.7.7.18). Catalysed by nicotinate-nucleotide adenylyltransferase: nadD.
- NAD+ => NADP+. ATP + NAD+ <=> ADP + NADP+ (R00104, EC 2.7.1.23). Catalysed by NAD+ kinase: DWB79_09540.
- NAD+ => Nicotinamide. NAD+ + Histone N6-acetyl-L-lysine + H2O <=> Nicotinamide + Histone-L-lysine + O-Acetyl-ADP-ribose + H+ (R10633, EC 2.3.1.286). Catalysed by NAD-dependent protein deacetylase/lipoamidase: DWB79_07045.
- NAD+ => Nicotinamide. NAD+ + Protein N6-acetyl-L-lysine + H2O <=> Nicotinamide + Protein lysine + O-Acetyl-ADP-ribose + H+ (R10634, EC 2.3.1.286). Catalysed by NAD-dependent protein deacetylase/lipoamidase: DWB79_07045.
- Nicotinamide D-ribonucleotide => Nicotinate D-ribonucleotide. Nicotinamide D-ribonucleotide + H2O <=> Nicotinate D-ribonucleotide + Ammonia (R02322, EC 3.5.1.42). Catalysed by nicotinamide-nucleotide amidase: DWB79_10640.
- Nicotinamide-beta-riboside <=> Nicotinamide. Nicotinamide-beta-riboside + Orthophosphate <=> Nicotinamide + alpha-D-Ribose 1-phosphate (R02294, EC 2.4.2.1). Catalysed by purine-nucleoside phosphorylase: DWB79_02070; purine-nucleoside phosphorylase: deoD.
